Lipoprotein biosynthesis (diacylglyceryl transfer) in Hymenobacter edaphi

Class: Protein modification. Proteins placed by automatic annotation (unreviewed entries).

Member: phosphatidylglycerol--prolipoprotein diacylglyceryl transferase (EC 2.5.1.145). Genes: lgt (DLM85_13490, A0A328BEH6)
  L-cysteinyl-[prolipoprotein] + a 1,2-diacyl-sn-glycero-3-phospho-(1'-sn-glycerol) = an S-1,2-diacyl-sn-glyceryl-L-cysteinyl-[prolipoprotein] + sn-glycerol 1-phosphate + H(+) [RHEA:56712]
